Organism: Streptomyces niveus. Proteins placed by automatic annotation (unreviewed entries).

Member: diacylglycerol O-acyltransferase (EC 2.3.1.20). Genes: BBN63_03610 (A0A1U9QMG0)
  an acyl-CoA + a 1,2-diacyl-sn-glycerol = a triacyl-sn-glycerol + CoA [RHEA:10868]

Pathway: triacylglycerol biosynthesis (glycerolipid metabolism) in Streptomyces niveus.
